# Priestia endophytica Hbe603

Carbohydrate-active enzymes of this genome, by CAZy family (locus or protein name [GenBank protein]).
Taxonomy ID: 135735
Lineage: cellular organisms; Bacteria; Bacillati; Bacillota; Bacilli; Caryophanales; Bacillaceae; Priestia
Glycoside Hydrolases (GH) in 39 proteins; GlycosylTransferases (GT) in 32 proteins; Polysaccharide Lyases (PL) in 3 proteins; Carbohydrate Esterases (CE) in 9 proteins; Carbohydrate-Binding Modules (CBM) in 12 proteins

GH1 (3): BEH_15310 [AKO93317.1]; BEH_10615 [AKO92501.1]; BEH_16445 [AKO93522.1]
GH3 (1): BEH_09160 [AKO95028.1]
GH4 (1): BEH_16645 [AKO93557.1]
GH13 (4): BEH_14345 [AKO93155.1]; BEH_04250 [AKO91385.1]; BEH_14430 [AKO93168.1]; BEH_24775 [AWG44914.1]
GH14 (1): BEH_14330 [AKO93152.1]
GH16 (1): BEH_13170 [AWG44195.1]
GH18 (2): BEH_16825 [AKO93588.1]; BEH_08535 (fragment) [AKO95016.1]
GH18+CE4+GT2 (1): BEH_08530 [AKO95015.1]
GH23 (5): BEH_03900 [AKO94951.1]; BEH_15125 [AKO93285.1]; BEH_07180 [AKO91902.1]; BEH_11765 (fragment) [AKO92709.1]; BEH_24240 [AWG44164.1]
GH32 (4): BEH_00965 [AKO90846.1]; BEH_14125 [AKO93114.1]; BEH_10395 [AKO92462.1]; BEH_14245 [AKO95103.1]
GH33 (1): BEH_14040 [AKO93101.1]
GH36 (1): BEH_17345 [AKO93684.1]
GH43 (1): BEH_06000 [AKO91695.1]
GH65 (1): BEH_14395 [AKO93163.1]
GH68 (1): BEH_00970 [AKO90847.1]
GH105 (2): BEH_08910 [AKO92202.1]; BEH_05710 [AKO94982.1]
GH171 (1): BEH_09165 [AKO92247.1]
GH188 (1): BEH_17190 [AKO93659.1]
GHnc (4): BEH_26075 [AWG44825.1]; BEH_25045 [AWG44258.1]; BEH_24480 [AWG44240.1]; BEH_24295 (fragment) [AWG44185.1]
GT1 (5): BEH_23125 (fragment) [AKO94733.1]; BEH_12165 [AKO92775.1]; BEH_13870 [AKO93069.1]; BEH_09505 [AKO92307.1]; BEH_23120 (fragment) [AKO94732.1]
GT2 (9): BEH_23180 [AKO94742.1]; BEH_23210 [AKO94748.1]; BEH_04450 [AKO94965.1]; BEH_06835 [AKO91844.1]; BEH_14950 [AKO93257.1]; BEH_04425 [AKO91415.1]; BEH_09775 [AKO92358.1]; BEH_24425 (fragment) [AWG44220.1]; BEH_17470 (fragment) [AWG44219.1]
GT2+GT2 (2): BEH_02505 (fragment) [AKO91090.1]; BEH_02500 [AKO91089.1]
GT4 (3): BEH_23130 [AKO95204.1]; BEH_21695 [AKO94485.1]; BEH_05420 [AKO91591.1]
GT26 (1): BEH_23275 [AKO94754.1]
GT28 (2): BEH_18625 [AKO93922.1]; BEH_16315 [AKO93501.1]
GT51 (4): BEH_03510 [AKO91259.1]; BEH_05480 [AKO91601.1]; BEH_23645 [AKO94820.1]; BEH_21340 [AWG44233.1]
GT119 (3): BEH_06300 [AKO91747.1]; BEH_18630 [AKO93923.1]; BEH_05325 [AKO91573.1]
GT121 (1): BEH_17465 [AKO93704.1]
GTnc+GTnc (1): BEH_14945 [AKO93256.1]
PL1 (1): BEH_10455 [AKO92472.1]
PL9 (1): BEH_04540 [AKO91430.1]
PL11 (1): BEH_10495 [AKO92478.1]
CE4 (5): BEH_17965 [AKO93796.1]; BEH_02530 [AKO91094.1]; BEH_02735 [AKO91131.1]; BEH_01020 [AKO90856.1]; BEH_16325 [AKO95133.1]
CE8 (1): BEH_10445 [AKO95050.1]
CE9 (1): BEH_02360 [AKO91063.1]
CE12 (1): BEH_10450 [AKO92471.1]
CBM48+GH13 (1): BEH_24760 [AWG44912.1]
CBM50 (6): BEH_11770 [AKO92710.1]; BEH_20675 [AKO94297.1]; BEH_10245 [AKO92439.1]; BEH_14800 [AKO93232.1]; BEH_19030 [AKO95162.1]; BEH_24450 [AWG44228.1]
CBM50+CBM50 (2): BEH_04935 [AKO91500.1]; BEH_01320 [AWG44127.1]
CBM50+CBM50+CBM50 (1): BEH_23295 [AKO94757.1]
CBM50+CBM50+GH18 (2): BEH_00115 [AKO90702.1]; BEH_10210 [AKO92432.1]